CTP biosynthesis via salvage pathway in Flavobacterium rivulicola

Class: Pyrimidine metabolism. Proteins placed by automatic annotation (unreviewed entries).

Sub-pathway: CTP from cytidine
Step 1 of 3: uridine/cytidine kinase (EC 2.7.1.48). Genes: udk (HKT18_08580, A0A7Y3R9F7)
  cytidine + ATP = CMP + ADP + H(+) [RHEA:24674]
  uridine + ATP = UMP + ADP + H(+) [RHEA:16825]
